# RNA processing > RNA modification > tRNA methylation > TRM11-TRM112 tRNA guanosine-methyltransferase complex > component TRM11

Organism: Oropetium thomaeum
Source: MapMan bin assignment (PLAZA 5.0)

Genes assigned to this bin (1):
- Ot_Chr1_g11451

Identifier: 16.5.7.5.1
Parent bin: RNA processing > RNA modification > tRNA methylation > TRM11-TRM112 tRNA guanosine-methyltransferase complex
